One subsystem of EMBL GEMs Paraburkholderia megapolitana LMG 23650, a genome-scale metabolic model of Paraburkholderia megapolitana LMG 23650: 3 reactions and 2 genes.
The model file names no subsystems; reactions are grouped by the subsystem or pathway that their identifiers have in BiGG, VMH, KEGG or MetaCyc, so a group may be only a fragment of its pathway.

reaction | equation | compartment | EC | gene rule | PMID
Dehydrogluconokinase | ATP + 2 H+ + 2-Dehydro-D-gluconate => ADP + 6-Phospho-2-dehydro-D-gluconate | cytosol | 2.7.1.13 | WP_091014740.1 | -
Phosphogluconate 2 dehydrogenase | NADPH + 6-Phospho-2-dehydro-D-gluconate <=> 6-Phospho-D-gluconate + 2 H+ + NADP+ | cytosol | 1.1.1.43 | WP_091013466.1 | -
GADktpp | FAD [cytosol] + D-Gluconate [periplasm] <=> FADH2 [cytosol] + 2-Dehydro-D-gluconate [periplasm] | several | 1.1.99.3 | - | -

Subsystem: Glycolysis